Organism: Mycobacterium shimoidei. Proteins placed by automatic annotation (unreviewed entries).

Sub-pathway: 5-phospho-alpha-D-ribose 1-diphosphate from D-ribose 5-phosphate (route I)
Step 1 of 1: ribose-phosphate diphosphokinase (EC 2.7.6.1). Genes: prs (MSP7336_02158, A0A1E3TFU3)
  D-ribose 5-phosphate + ATP = 5-phospho-alpha-D-ribose 1-diphosphate + AMP + H(+) [RHEA:15609]

Pathway: 5-phospho-alpha-D-ribose 1-diphosphate biosynthesis (metabolic intermediate biosynthesis) in Mycobacterium shimoidei.
